Carbohydrate metabolism > oxidative pentose phosphate pathway > non-oxidative phase > ribose 5-phosphate isomerase
Trifolium pratense, MapMan bin assignment (PLAZA 5.0)

Identifier: 3.9.2.1
Parent bin: Carbohydrate metabolism > oxidative pentose phosphate pathway > non-oxidative phase

Genes assigned to this bin (1):
- TPR.G6999
